One subsystem of KBase model GCF_000299115.1, a genome-scale metabolic model of alpha proteobacterium HIMB59: 19 reactions and 24 genes.
The model file names no subsystems; reactions are grouped by the subsystem or pathway that their identifiers have in BiGG, VMH, KEGG or MetaCyc, so a group may be only a fragment of its pathway.

1. ATP:L-aspartate 4-phosphotransferase, EC 2.7.2.4
   ATP + L-Aspartate <=> ADP + 4-Phospho-L-aspartate  (cytosol)
   Genes: HIMB59_RS04530

2. L-Aspartate-4-semialdehyde:NADP+ oxidoreductase (phosphorylating), EC 1.2.1.11
   NADPH + H+ + 4-Phospho-L-aspartate => NADP + Phosphate + L-Aspartate4-semialdehyde  (cytosol)
   Genes: HIMB59_RS01410

3. L-Homoserine:NAD+ oxidoreductase, EC 1.1.1.3
   NAD + L-Homoserine <=> NADH + H+ + L-Aspartate4-semialdehyde  (cytosol)
   Genes: HIMB59_RS06895

4. L-Homoserine:NADP+ oxidoreductase, EC 1.1.1.3
   NADP + L-Homoserine <=> NADPH + H+ + L-Aspartate4-semialdehyde  (cytosol)
   Genes: HIMB59_RS06895

5. Sarcosine:oxygen oxidoreductase (demethylating), EC 1.5.3.1
   H2O + O2 + Sarcosine => H2O2 + Glycine + Formaldehyde  (cytosol)
   Genes: HIMB59_RS03140 and HIMB59_RS06585 and HIMB59_RS03130 and HIMB59_RS06575

6. 5,10-Methylenetetrahydrofolate:glycine hydroxymethyltransferase, EC 2.1.2.1
   H2O + Glycine + 5-10-Methylenetetrahydrofolate <=> L-Serine + Tetrahydrofolate  (cytosol)
   Genes: HIMB59_RS06975

7. L-serine hydro-lyase [adding 1-C-(indol-3-yl)glycerol 3-phosphate; L-tryptophan and glyceraldehyde-3-phosphate-forming], EC 4.2.1.20
   L-Serine + Indoleglycerol phosphate => H2O + L-Tryptophan + Glyceraldehyde3-phosphate  (cytosol)
   Genes: HIMB59_RS02945 and HIMB59_RS02940

8. S-aminomethyldihydrolipoylprotein:(6S)-tetrahydrofolate aminomethyltransferase (ammonia-forming), EC 2.1.2.10
   Tetrahydrofolate + S-Aminomethyldihydrolipoylprotein => NH3 + 5-10-Methylenetetrahydrofolate + Dihydrolipolprotein  (cytosol)
   Genes: HIMB59_RS06600 and HIMB59_RS06615

9. Succinyl-CoA:glycine C-succinyl-transferase(decarboxylating), EC 2.3.1.37
   Glycine + H+ + Succinyl-CoA => CoA + CO2 + 5-Aminolevulinate  (cytosol)
   Genes: HIMB59_RS00305

10. ATP:L-homoserine O-phosphotransferase, EC 2.7.1.39
   ATP + L-Homoserine <=> ADP + H+ + O-Phospho-L-homoserine  (cytosol)
   Genes: HIMB59_RS03765

11. O-phospho-L-homoserine phosphate-lyase (adding water;L-threonine-forming), EC 4.2.3.1, 4.2.99.2
   H2O + O-Phospho-L-homoserine => Phosphate + L-Threonine  (cytosol)
   Genes: HIMB59_RS03750

12. L-threonine ammonia-lyase (2-oxobutanoate-forming), EC 4.3.1.19
   L-Threonine => NH3 + 2-Oxobutyrate  (cytosol)

13. Trimethylaminoacetate:L-homosysteine S-methyltransferase, EC 2.1.1.5
   Homocysteine + BET => L-Methionine + Dimethylglycine  (cytosol)
   Genes: HIMB59_RS00520 and HIMB59_RS02515 and HIMB59_RS02520

14. 3-Phospho-D-glycerate:NAD+ 2-oxidoreductase, EC 1.1.1.95
   NAD + 3-Phosphoglycerate <=> NADH + H+ + 3-Phosphonooxypyruvate  (cytosol)
   Genes: HIMB59_RS03185 and HIMB59_RS05970 and HIMB59_RS02675

15. 3-Phosphoserine:2-oxoglutarate aminotransferase, EC 2.6.1.52
   2-Oxoglutarate + phosphoserine <=> L-Glutamate + 3-Phosphonooxypyruvate  (cytosol)
   Genes: HIMB59_RS05975

16. L-cystathionine cysteine-lyase (deaminating; 2-oxobutanoate-forming), EC 4.4.1.1
   H2O + Cystathionine => NH3 + L-Cysteine + 2-Oxobutyrate  (cytosol)
   Genes: HIMB59_RS01995

17. choline dehydrogenase, EC 1.1.1.1
   NAD + Choline <=> NADH + H+ + Betaine aldehyde  (cytosol)
   Genes: HIMB59_RS06690

18. L-Serine:pyruvate aminotransferase, EC 2.6.1.51
   L-Alanine + Hydroxypyruvate => Pyruvate + L-Serine  (cytosol)

19. O-phospho-L-serine phosphohydrolase, EC 3.1.3.3
   H2O + phosphoserine => Phosphate + L-Serine  (cytosol)

Subsystem: Glycine, serine and threonine metabolism